Organism: Asparagus officinalis
Source: MapMan bin assignment (PLAZA 5.0)

Genes assigned to this bin (2):
- evm.TU.AsparagusV1_01.3336.V1.1
- evm.TU.AsparagusV1_05.704.V1.1

MapMan bin: Protein biosynthesis > ribosome biogenesis > large ribosomal subunit (LSU) > LSU proteome > component RPL6
Identifier: 17.1.2.1.4
Parent bin: Protein biosynthesis > ribosome biogenesis > large ribosomal subunit (LSU) > LSU proteome
